Carbapenem biosynthesis - Singulisphaera acidiphila
KEGG pathway saci00332
Organism: Singulisphaera acidiphila (Prokaryotes > Bacteria > Planctomycetota > Singulisphaera)
The steps and any description are KEGG's general ones. This genome's genes are matched to them by orthology.
Class: Metabolism > Biosynthesis of other secondary metabolites

[Reactions]
L-Glutamate => L-Glutamyl 5-phosphate. ATP + L-Glutamate <=> ADP + L-Glutamyl 5-phosphate (R00239, EC 2.7.2.11). Catalysed by glutamate 5-kinase: Sinac_2275.
L-Glutamyl 5-phosphate => L-Glutamate 5-semialdehyde. L-Glutamate 5-semialdehyde + Orthophosphate + NADP+ <=> L-Glutamyl 5-phosphate + NADPH + H+ (R03313, EC 1.2.1.41). Catalysed by glutamate-5-semialdehyde dehydrogenase: Sinac_6819.
